Organism: Eleftheria terrae P9846-PB, genome GCF_030419005.1 (Betaproteobacteria); 1 of 6 orthologous groups of one pathway present.

- RnfB, Na+-translocating ferredoxin:NAD+ oxidoreductase RNF, RnfB subunit (COG2878; EC 7.2.1.2): N7L95_RS06065 (WP_301258921.1, 221 aa)
Not found in this genome: RnfA (COG4657), RnfC (COG4656), RnfD (COG4658), RnfE (COG4660), RnfG (COG4659)

Pathway or system: Na+-translocating Fd:NADH oxidoreductase.
